Oxidative phosphorylation in Nocardioides gansuensis

Class: Energy metabolism. Proteins placed by automatic annotation (unreviewed entries).

Member: cytochrome-c oxidase (EC 7.1.1.9). Genes: ctaD (DDE18_10180, A0A2T8FAK5)
  4 Fe(II)-[cytochrome c] + O2 + 8 H(+)(in) = 4 Fe(III)-[cytochrome c] + 2 H2O + 4 H(+)(out) [RHEA:11436]
